Protein homeostasis > ubiquitin-proteasome system > ubiquitin-fold protein conjugation > ubiquitin conjugation (ubiquitylation) > ubiquitin-fold protein (UBQ)
Setaria italica, MapMan bin assignment (PLAZA 5.0)

Identifier: 19.2.2.1.1
Parent bin: Protein homeostasis > ubiquitin-proteasome system > ubiquitin-fold protein conjugation > ubiquitin conjugation (ubiquitylation)

Genes assigned to this bin (10):
Seita.1G078800, Seita.1G078900, Seita.1G086300, Seita.1G282500, Seita.2G110900, Seita.4G253400, Seita.4G259900, Seita.4G265000, Seita.5G081000, Seita.7G247300
